Nucleotide salvage

Organism: Saccharomyces cerevisiae
Source: Reactome R-SCE-8956321; GO: nucleotide salvage (GO:0043173)

Inferred computationally, by protein orthology, from the curated human pathway; names of forms and residue numbers follow that pathway's proteins.

PMID: 4620886

Part of: Nucleotide metabolism
Contains the pathways:
- Pyrimidine salvage
- Purine salvage

Participating genes (sub-pathways included) (9): ADO1, AMD1, APT1, CDD1, PNP1, URK1, YBR284W, YJL070C, YKL033W-A